Pathway: Integrated stress response (ISR) signaling pathway - Brevundimonas bullata
KEGG pathway bbul04156
Organism: Brevundimonas bullata (Prokaryotes > Bacteria > Alphaproteobacteria > Brevundimonas)
The steps and any description are KEGG's general ones. This genome's genes are matched to them by orthology.
Class: Cellular Processes > Cell growth and death

Genes:
U0030_00170: tRNA-Met [K14230]
U0030_11025: tRNA-Met [K14230]
U0030_11480: tRNA-Ile [K14230]
U0030_14280: tRNA-Met [K14230]
U0030_16805: tRNA-Met [K14230]
dnaK (U0030_16365): (GenBank) molecular chaperone DnaK [K04043]
groL (U0030_15255): (GenBank) chaperonin GroEL [K04077; EC 5.6.1.7]
